A KEGG organism pathway
Organism: Pyrobaculum arsenaticum (Prokaryotes > Archaea > Thermoproteota > Pyrobaculum)
The steps and any description are KEGG's general ones. This genome's genes are matched to them by orthology.

Reactions
- D-Glutamine => D-Glutamate. D-Glutamine + H2O <=> D-Glutamate + Ammonia (R01579, EC 3.5.1.2). Catalysed by phosphoribosylformylglycinamidine synthase subunit PurQ / glutaminase: Pars_2182.
- D-Proline => 1-Pyrroline-2-carboxylate. D-Proline + Acceptor <=> 1-Pyrroline-2-carboxylate + Reduced acceptor (R09496, EC 1.5.99.13). Catalysed by D-proline dehydrogenase: Pars_2012.

Name of this pathway: D-Amino acid metabolism - Pyrobaculum arsenaticum
KEGG pathway pas00470
Class: Metabolism > Metabolism of other amino acids
